Organism: Streptomyces murinus. Proteins placed by automatic annotation (unreviewed entries).

Sub-pathway: FMN from riboflavin (ATP route)
Step 1 of 1: riboflavin kinase (EC 2.7.1.26); FAD synthase (EC 2.7.7.2). Genes: HDA42_005553 (A0A7W3NTE2)
  riboflavin + ATP = FMN + ADP + H(+) [RHEA:14357]
  FMN + ATP + H(+) = FAD + diphosphate [RHEA:17237]

Pathway: FMN biosynthesis (cofactor biosynthesis) in Streptomyces murinus.
